Adipogenesis

Organism: Sus scrofa
Source: Reactome R-SSC-9843745; GO: regulation of adipose tissue development (GO:1904177)

Inferred computationally, by protein orthology, from the curated human pathway; names of forms and residue numbers follow that pathway's proteins.

PMID: 27552974

Part of: Developmental Biology
Sub-pathways:
- Transcriptional regulation of white adipocyte differentiation

Participating genes (sub-pathways included) (4): HDAC3, NCOR1, NCOR2, RXRA